4 hydroxyphenylacetate catabolism in Desulfosporosinus acidiphilus SJ4
Subsystem of EMBL GEMs Desulfosporosinus acidiphilus SJ4, a genome-scale metabolic model of Desulfosporosinus acidiphilus SJ4. It holds 4 reactions and 2 genes.
The model file names no subsystems; reactions are grouped by the subsystem or pathway that their identifiers have in BiGG, VMH, KEGG or MetaCyc, so a group may be only a fragment of its pathway.

1. 3 4 dihydroxyphenylacetate 2 3 dioxygenase (DHPDO), EC 1.13.11.15
   O2 + 3-4-Dihydroxyphenylacetate -> H+ + 2-Hydroxy-5-carboxymethylmuconate-Semialdehyde  (cytosol)
   Genes: WP_014825793.1

2. 5 carboxy 2 oxohept 3 enedioate decarboxylation (OPTCCL)
   H+ + 5-Carboxy-2-oxohept-3-enedioate -> CO2 + 2-Hydroxyhepta-2-4-dienedioate  (cytosol)
   Genes: WP_014828053.1

3. 2hh24dd hydratase (2HH24DDH)
   H2O + 2-Hydroxyhepta-2-4-dienedioate -> 4-Hydroxy-2-ketopimelate  (cytosol)

4. 4h2kpi Lyase (4H2KPILY), EC 4.1.2.52
   4-Hydroxy-2-ketopimelate -> Pyruvate + Succinic semialdehyde  (cytosol)